# Cysteine and methionine metabolism - Nocardioides rotundus
KEGG pathway nro00270
Organism: Nocardioides rotundus (Prokaryotes > Bacteria > Actinomycetota > Nocardioides)
The steps and any description are KEGG's general ones. This genome's genes are matched to them by orthology.
Only part of this genome's gene assignments is listed here.
Class: Metabolism > Amino acid metabolism

## Methionine biosynthesis, aspartate => homoserine => methionine (module M00017, complete in this genome)
1) L-Aspartate => 4-Phospho-L-aspartate. ATP + L-Aspartate <=> ADP + 4-Phospho-L-aspartate (R00480, EC 2.7.2.4). Catalysed by aspartate kinase: K8W59_17400.
2) 4-Phospho-L-aspartate => L-Aspartate 4-semialdehyde. L-Aspartate 4-semialdehyde + Orthophosphate + NADP+ <=> 4-Phospho-L-aspartate + NADPH + H+ (R02291, EC 1.2.1.11). Catalysed by aspartate-semialdehyde dehydrogenase: K8W59_17395.
3) L-Aspartate 4-semialdehyde <=> L-Homoserine. L-Homoserine + NAD+ <=> L-Aspartate 4-semialdehyde + NADH + H+ (R01773, EC 1.1.1.3). Catalysed by homoserine dehydrogenase: K8W59_11375. Alternatively: L-Homoserine + NADP+ <=> L-Aspartate 4-semialdehyde + NADPH + H+ (R01775, EC 1.1.1.3). Catalysed by homoserine dehydrogenase: K8W59_11375.
4) L-Homoserine <=> O-Succinyl-L-homoserine. Succinyl-CoA + L-Homoserine <=> CoA + O-Succinyl-L-homoserine (R01777, EC 2.3.1.46). Catalysed by homoserine O-acetyltransferase/O-succinyltransferase: K8W59_15540.
5) O-Succinyl-L-homoserine => L-Cystathionine. O-Succinyl-L-homoserine + L-Cysteine <=> L-Cystathionine + Succinate (R03260, EC 2.5.1.48). Catalysed by cystathionine gamma-synthase: K8W59_03710, K8W59_13695.
6) From the product of step 3: L-Homoserine => O-Phospho-L-homoserine. ATP + L-Homoserine <=> ADP + O-Phospho-L-homoserine (R01771, EC 2.7.1.39). Catalysed by homoserine kinase: thrB (K8W59_11365).
7) O-Phospho-L-homoserine => L-Cystathionine. Reaction R13363.
8) L-Cystathionine => L-Homocysteine. L-Cystathionine + H2O <=> L-Homocysteine + Ammonia + Pyruvate (R01286, EC 4.4.1.13). Catalysed by cysteine-S-conjugate beta-lyase: K8W59_00635.
9) L-Homocysteine => L-Methionine. 5-Methyltetrahydrofolate + L-Homocysteine <=> Tetrahydrofolate + L-Methionine (R00946, EC 2.1.1.13). Catalysed by 5-methyltetrahydrofolate--homocysteine methyltransferase: K8W59_00280, metH (K8W59_08835).

## Methionine degradation (module M00035, partly present)
1) L-Methionine => S-Adenosyl-L-methionine. Orthophosphate + Diphosphate + S-Adenosyl-L-methionine <=> ATP + L-Methionine + H2O (R00177, EC 2.5.1.6). Catalysed by S-adenosylmethionine synthetase: metK (K8W59_07660).
2) S-Adenosyl-L-methionine => S-Adenosyl-L-homocysteine. Reaction R04858.
3) S-Adenosyl-L-homocysteine => L-Homocysteine. S-Adenosyl-L-homocysteine + H2O <=> Adenosine + L-Homocysteine (R00192, EC 3.13.2.1). Catalysed by adenosylhomocysteinase: ahcY (K8W59_12140).
4) L-Serine + L-Homocysteine => L-Cystathionine. L-Serine + L-Homocysteine <=> L-Cystathionine + H2O (R01290, EC 4.2.1.22). Catalysed by cystathionine beta-synthase: K8W59_03595.

## Further reactions
* 5'-Methylthioadenosine => 5-Methylthio-D-ribose. 5'-Methylthioadenosine + H2O <=> Adenine + 5-Methylthio-D-ribose (R01401, EC 3.2.2.9). Catalysed by adenosylhomocysteine nucleosidase: K8W59_09075.
* 5'-Methylthioadenosine => S-Methyl-5-thio-D-ribose 1-phosphate. 5'-Methylthioadenosine + Orthophosphate <=> Adenine + S-Methyl-5-thio-D-ribose 1-phosphate (R01402, EC 2.4.2.28). Catalysed by purine-nucleoside/S-methyl-5'-thioadenosine phosphorylase / adenosine deaminase: K8W59_05850.
* S-Adenosyl-L-homocysteine => S-Ribosyl-L-homocysteine. S-Adenosyl-L-homocysteine + H2O <=> S-Ribosyl-L-homocysteine + Adenine (R00194, EC 3.2.2.9). Catalysed by adenosylhomocysteine nucleosidase: K8W59_09075.
* Methanethiol => L-Methionine. O-Acetyl-L-homoserine + Methanethiol <=> L-Methionine + Acetate (R00651, EC 2.5.1.49). Catalysed by O-acetylhomoserine (thiol)-lyase: K8W59_15545.
* L-Homocysteine => L-Methionine. S-Methyl-L-methionine + L-Homocysteine <=> 2 L-Methionine (R11063, EC 2.1.1.10). Catalysed by homocysteine S-methyltransferase: mmuM (K8W59_04195).
* L-Homoserine => O-Acetyl-L-homoserine. Acetyl-CoA + L-Homoserine <=> CoA + O-Acetyl-L-homoserine (R01776, EC 2.3.1.31). Catalysed by homoserine O-acetyltransferase/O-succinyltransferase: K8W59_15540.
* O-Acetyl-L-homoserine => L-Homocysteine. O-Acetyl-L-homoserine + Hydrogen sulfide <=> L-Homocysteine + Acetate (R01287, EC 2.5.1.49). Catalysed by O-acetylhomoserine (thiol)-lyase: K8W59_15545.
* O-Acetyl-L-homoserine => L-Homocysteine. O-Acetyl-L-homoserine + Thiosulfate + Thioredoxin + H+ <=> L-Homocysteine + Sulfite + Thioredoxin disulfide + Acetate (R02026). Catalysed by cystathionine gamma-synthase: K8W59_03710, K8W59_13695; O-acetylhomoserine (thiol)-lyase: K8W59_15545.
* O-Acetyl-L-homoserine => L-Cystathionine. O-Acetyl-L-homoserine + L-Cysteine <=> L-Cystathionine + Acetate (R03217, EC 2.5.1.48). Catalysed by cystathionine gamma-synthase: K8W59_03710, K8W59_13695.
* O-Succinyl-L-homoserine => 2-Oxobutanoate. O-Succinyl-L-homoserine + H2O <=> 2-Oxobutanoate + Succinate + Ammonia (R00999, EC 2.5.1.48). Catalysed by cystathionine gamma-synthase: K8W59_03710, K8W59_13695.
* 2-Oxobutanoate <=> (S)-2-Aminobutanoate. (S)-2-Aminobutanoate + 2-Oxoglutarate <=> 2-Oxobutanoate + L-Glutamate (R10991, EC 2.6.1.42). Catalysed by branched-chain amino acid aminotransferase: K8W59_07285, K8W59_07570, K8W59_13915.
* O-Succinyl-L-homoserine => L-Homocysteine. O-Succinyl-L-homoserine + Hydrogen sulfide <=> L-Homocysteine + Succinate (R01288, EC 2.5.1.48). Catalysed by cystathionine gamma-synthase: K8W59_03710, K8W59_13695.
* L-Cysteine <=> Pyruvate. L-Cysteine + H2O <=> Hydrogen sulfide + Pyruvate + Ammonia (R00782, EC 4.4.1.13). Catalysed by cysteine-S-conjugate beta-lyase: K8W59_00635.
* Mercaptopyruvate => Pyruvate. Mercaptopyruvate + Thioredoxin <=> Hydrogen sulfide + Pyruvate + Thioredoxin disulfide (R03105, EC 2.8.1.2). Catalysed by thiosulfate/3-mercaptopyruvate sulfurtransferase: K8W59_15555.
* L-Cysteine <=> D-Cysteine (R00903, EC 5.1.1.10). Catalysed by amino-acid racemase: K8W59_15300.
* L-Cystine => Thiocysteine. L-Cystine + H2O <=> Pyruvate + Ammonia + Thiocysteine (R02408, EC 4.4.1.13). Catalysed by cysteine-S-conjugate beta-lyase: K8W59_00635.
* O-Phospho-L-serine <=> 3-Phosphonooxypyruvate. O-Phospho-L-serine + 2-Oxoglutarate <=> 3-Phosphonooxypyruvate + L-Glutamate (R04173, EC 2.6.1.52). Catalysed by phosphoserine aminotransferase: serC (K8W59_02190).
* 3-Phosphonooxypyruvate <=> 3-Phospho-D-glycerate. 3-Phospho-D-glycerate + NAD+ <=> 3-Phosphonooxypyruvate + NADH + H+ (R01513, EC 1.1.1.95). Catalysed by D-3-phosphoglycerate dehydrogenase / 2-oxoglutarate reductase: serA (K8W59_13940).
* 1-Aminocyclopropane-1-carboxylate => 2-Oxobutanoate. 1-Aminocyclopropane-1-carboxylate + H2O <=> 2-Oxobutanoate + Ammonia (R00997, EC 3.5.99.7). Catalysed by 1-aminocyclopropane-1-carboxylate deaminase: K8W59_06535.
* (2R)-3-Sulfolactate <=> 3-Sulfopyruvate. (2R)-3-Sulfolactate + NAD+ <=> 3-Sulfopyruvate + NADH + H+ (R07136, EC 1.1.1.37). Catalysed by malate dehydrogenase: K8W59_12660.

## Modules complete in this genome
* Methionine biosynthesis, aspartate => homoserine => methionine (M00017)
